A KEGG organism pathway
Organism: Marivirga salinarum (Prokaryotes > Bacteria > Bacteroidota > Marivirga)
Genes are placed on KEGG's reference pathway by orthology. The organism may not use every step.
Only part of this genome's gene assignments is listed here.

Reaction sequence 1 (genes listed for only part of it)
(1) 5-Phospho-alpha-D-ribose 1-diphosphate + L-Glutamine => 5-Phosphoribosylamine. Reaction R01072.
(2) 5-Phosphoribosylamine => 5'-Phosphoribosylglycinamide. ATP + 5-Phosphoribosylamine + Glycine <=> ADP + Orthophosphate + 5'-Phosphoribosylglycinamide (R04144, EC 6.3.4.13). Catalysed by phosphoribosylamine---glycine ligase: purD (QYS49_28480).
(3) 5'-Phosphoribosylglycinamide => 5'-Phosphoribosyl-N-formylglycinamide. 10-Formyltetrahydrofolate + 5'-Phosphoribosylglycinamide <=> Tetrahydrofolate + 5'-Phosphoribosyl-N-formylglycinamide (R04325, EC 2.1.2.2). Catalysed by phosphoribosylglycinamide formyltransferase 1: purN (QYS49_04945).
(4) 5'-Phosphoribosyl-N-formylglycinamide => 2-(Formamido)-N1-(5'-phosphoribosyl)acetamidine. ATP + 5'-Phosphoribosyl-N-formylglycinamide + L-Glutamine + H2O <=> ADP + Orthophosphate + 2-(Formamido)-N1-(5'-phosphoribosyl)acetamidine + L-Glutamate (R04463, EC 6.3.5.3). Catalysed by phosphoribosylformylglycinamidine synthase: purL (QYS49_23120).
(5) 2-(Formamido)-N1-(5'-phosphoribosyl)acetamidine => Aminoimidazole ribotide. Reaction R04208.
(6) Aminoimidazole ribotide => 5-Carboxyamino-1-(5-phospho-D-ribosyl)imidazole. Reaction R07404.
(7) 5-Carboxyamino-1-(5-phospho-D-ribosyl)imidazole <=> 1-(5-Phospho-D-ribosyl)-5-amino-4-imidazolecarboxylate (R07405, EC 5.4.99.18). Catalysed by 5-(carboxyamino)imidazole ribonucleotide mutase: purE (QYS49_03095).
(8) 1-(5-Phospho-D-ribosyl)-5-amino-4-imidazolecarboxylate <=> 1-(5'-Phosphoribosyl)-5-amino-4-(N-succinocarboxamide)-imidazole. ATP + 1-(5-Phospho-D-ribosyl)-5-amino-4-imidazolecarboxylate + L-Aspartate <=> ADP + Orthophosphate + 1-(5'-Phosphoribosyl)-5-amino-4-(N-succinocarboxamide)-imidazole (R04591, EC 6.3.2.6). Catalysed by phosphoribosylaminoimidazole-succinocarboxamide synthase: QYS49_30380.
(9) 1-(5'-Phosphoribosyl)-5-amino-4-(N-succinocarboxamide)-imidazole <=> 1-(5'-Phosphoribosyl)-5-amino-4-imidazolecarboxamide. 1-(5'-Phosphoribosyl)-5-amino-4-(N-succinocarboxamide)-imidazole <=> Fumarate + 1-(5'-Phosphoribosyl)-5-amino-4-imidazolecarboxamide (R04559, EC 4.3.2.2). Catalysed by adenylosuccinate lyase: purB (QYS49_25410).
(10) 1-(5'-Phosphoribosyl)-5-amino-4-imidazolecarboxamide => 1-(5'-Phosphoribosyl)-5-formamido-4-imidazolecarboxamide. 10-Formyltetrahydrofolate + 1-(5'-Phosphoribosyl)-5-amino-4-imidazolecarboxamide <=> Tetrahydrofolate + 1-(5'-Phosphoribosyl)-5-formamido-4-imidazolecarboxamide (R04560, EC 2.1.2.3). Catalysed by phosphoribosylaminoimidazolecarboxamide formyltransferase / IMP cyclohydrolase: purH (QYS49_06005).
(11) 1-(5'-Phosphoribosyl)-5-formamido-4-imidazolecarboxamide <=> IMP. IMP + H2O <=> 1-(5'-Phosphoribosyl)-5-formamido-4-imidazolecarboxamide (R01127, EC 3.5.4.10). Catalysed by phosphoribosylaminoimidazolecarboxamide formyltransferase / IMP cyclohydrolase: purH.

Reaction sequence 2 (genes listed for only part of it)
(1) IMP => Xanthosine 5'-phosphate. IMP + NAD+ + H2O <=> Xanthosine 5'-phosphate + NADH + H+ (R01130, EC 1.1.1.205). Catalysed by IMP dehydrogenase: guaB (QYS49_04860).
(2) Xanthosine 5'-phosphate => GMP. ATP + Xanthosine 5'-phosphate + Ammonia <=> AMP + Diphosphate + GMP (R01230, EC 6.3.5.2). Catalysed by GMP synthase (glutamine-hydrolysing): guaA (QYS49_25900). Alternatively: ATP + Xanthosine 5'-phosphate + L-Glutamine + H2O <=> AMP + Diphosphate + GMP + L-Glutamate (R01231, EC 6.3.5.2). Catalysed by GMP synthase (glutamine-hydrolysing): guaA.
(3) GMP <=> GDP. ATP + GMP <=> ADP + GDP (R00332, EC 2.7.4.8). Catalysed by guanylate kinase: gmk (QYS49_09720).
(4) GDP <=> GTP. Reaction R00330.

Further reactions
  IMP => Inosine. IMP + H2O <=> Inosine + Orthophosphate (R01126, EC 3.1.3.5). Catalysed by 5'/3'-nucleotidase: surE (QYS49_16415).
  AMP => Adenosine. AMP + H2O <=> Adenosine + Orthophosphate (R00183, EC 3.1.3.5). Catalysed by 5'/3'-nucleotidase: surE.
  N6-(1,2-Dicarboxyethyl)-AMP => AMP. N6-(1,2-Dicarboxyethyl)-AMP <=> Fumarate + AMP (R01083, EC 4.3.2.2). Catalysed by adenylosuccinate lyase: purB.
  GMP => Guanosine. GMP + H2O <=> Guanosine + Orthophosphate (R01227, EC 3.1.3.5). Catalysed by 5'/3'-nucleotidase: surE.
  Hypoxanthine => IMP. IMP + Diphosphate <=> Hypoxanthine + 5-Phospho-alpha-D-ribose 1-diphosphate (R01132, EC 2.4.2.8). Catalysed by hypoxanthine phosphoribosyltransferase: hpt (QYS49_08515).
  dAMP <=> Deoxyadenosine. dAMP + H2O <=> Deoxyadenosine + Orthophosphate (R02088, EC 3.1.3.5). Catalysed by 5'/3'-nucleotidase: surE.
  Xanthine => Xanthosine 5'-phosphate. Xanthosine 5'-phosphate + Diphosphate <=> Xanthine + 5-Phospho-alpha-D-ribose 1-diphosphate (R02142, EC 2.4.2.8). Catalysed by hypoxanthine phosphoribosyltransferase: hpt.
  Xanthosine 5'-phosphate => Xanthosine. Xanthosine 5'-phosphate + H2O <=> Xanthosine + Orthophosphate (R02719, EC 3.1.3.5). Catalysed by 5'/3'-nucleotidase: surE.
  Guanine => GMP. GMP + Diphosphate <=> Guanine + 5-Phospho-alpha-D-ribose 1-diphosphate (R01229, EC 2.4.2.8). Catalysed by hypoxanthine phosphoribosyltransferase: hpt.
  dGMP <=> Deoxyguanosine. dGMP + H2O <=> Deoxyguanosine + Orthophosphate (R01968, EC 3.1.3.5). Catalysed by 5'/3'-nucleotidase: surE.
  dGMP <=> dGDP. ATP + dGMP <=> ADP + dGDP (R02090, EC 2.7.4.8). Catalysed by guanylate kinase: gmk.
  N6-Succino-2-amino-2'-deoxyadenylate => dZMP. N6-Succino-2-amino-2'-deoxyadenylate <=> dZMP + Fumarate (R12851, EC 4.3.2.2). Catalysed by adenylosuccinate lyase: purB.
  dZMP => dZDP. dZMP + ATP <=> dZDP + ADP (R12852, EC 2.7.4.8). Catalysed by guanylate kinase: gmk.
  ITP => IDP. ITP + H2O <=> IDP + Orthophosphate (R00719, EC 3.6.1.73). Catalysed by inosine/xanthosine triphosphatase: yjjX (QYS49_27250).
  3'-AMP => Adenosine. 3'-AMP + H2O <=> Adenosine + Orthophosphate (R01562, EC 3.1.3.6). Catalysed by 5'/3'-nucleotidase: surE.
  Guanosine 3'-phosphate => Guanosine. Guanosine 3'-phosphate + H2O <=> Guanosine + Orthophosphate (R02148, EC 3.1.3.6). Catalysed by 5'/3'-nucleotidase: surE.
  Sulfate => Adenylyl sulfate. ATP + Sulfate <=> Diphosphate + Adenylyl sulfate (R00529, EC 2.7.7.4). Catalysed by sulfate adenylyltransferase subunit 1: cysN (QYS49_04290); sulfate adenylyltransferase subunit 2: cysD (QYS49_04295).
  Adenylyl sulfate => 3'-Phosphoadenylyl sulfate. ATP + Adenylyl sulfate <=> ADP + 3'-Phosphoadenylyl sulfate (R00509, EC 2.7.1.25). Catalysed by adenylylsulfate kinase: cysC (QYS49_33285).

The pathway described above: Purine metabolism - Marivirga salinarum
KEGG pathway msaa00230
Class: Metabolism > Nucleotide metabolism

Modules complete in this genome
  De novo purine biosynthesis, PRPP + glutamine => IMP (M00048)
  Adenine ribonucleotide biosynthesis, IMP => ADP,ATP (M00049)
